Organism: Manihot esculenta
Source: MapMan bin assignment (MapMan store resource 540)

Genes assigned to this bin (4):
LOC110604075 LOC110615554 LOC110610280 LOC110620626

MapMan bin: Lipid metabolism > sphingolipid metabolism > sphingolipid desaturation > clade-I delta-8 sphingolipid desaturase (SLD)
Identifier: 5.4.2.1
Parent bin: Lipid metabolism > sphingolipid metabolism > sphingolipid desaturation
